RNA processing > organelle machinery > pre-mRNA splicing > plastidial RNA splicing > group-II intron splicing > CRS2-CAF splicing factor complexes > component CRS2
Elaeis guineensis, MapMan bin assignment (PLAZA 5.0)

Identifier: 16.11.4.1.1.9.1
Parent bin: RNA processing > organelle machinery > pre-mRNA splicing > plastidial RNA splicing > group-II intron splicing > CRS2-CAF splicing factor complexes

Genes assigned to this bin (1):
- p5.00_sc00001_p0775
